MapMan bin: Protein biosynthesis > translation initiation > eIF2A-eIF5B initiator tRNA carrier complex
Species: Quercus lobata
Database: MapMan bin assignment (PLAZA 5.0)
Identifier: 17.4.3
Parent bin: Protein biosynthesis > translation initiation
Child terms with annotated genes: Protein biosynthesis > translation initiation > eIF2A-eIF5B initiator tRNA carrier complex > component eIF2A (1)

Protein biosynthesis > translation initiation > eIF2A-eIF5B initiator tRNA carrier complex > component eIF2A (1):
QL10p055731
